L-arginine biosynthesis in Bifidobacterium choloepi

Class: Amino-acid biosynthesis. Proteins placed by automatic annotation (unreviewed entries).

Sub-pathway: N(2)-acetyl-L-ornithine from L-glutamate
Step 1 of 4: amino-acid N-acetyltransferase (EC 2.3.1.1); glutamate N-acetyltransferase (EC 2.3.1.35). Genes: argJ (F6S87_06460, A0A6I5MZY7)
  L-glutamate + acetyl-CoA = N-acetyl-L-glutamate + CoA + H(+) [RHEA:24292]
  N(2)-acetyl-L-ornithine + L-glutamate = N-acetyl-L-glutamate + L-ornithine [RHEA:15349]
Step 2 of 4: acetylglutamate kinase (EC 2.7.2.8). Genes: argB (F6S87_06465, A0A6I5N3J0)
  N-acetyl-L-glutamate + ATP = N-acetyl-L-glutamyl 5-phosphate + ADP [RHEA:14629]
Step 3 of 4: N-acetyl-gamma-glutamyl-phosphate reductase (EC 1.2.1.38). Genes: argC (F6S87_06455, A0A6I5N0X1)
  N-acetyl-L-glutamate 5-semialdehyde + phosphate + NADP(+) = N-acetyl-L-glutamyl 5-phosphate + NADPH + H(+) [RHEA:21588]
Step 4 of 4: acetylornithine transaminase (EC 2.6.1.11). Genes: argD (F6S87_06470, A0A6I5NCH8)
  N(2)-acetyl-L-ornithine + 2-oxoglutarate = N-acetyl-L-glutamate 5-semialdehyde + L-glutamate [RHEA:18049]

Sub-pathway: carbamoyl phosphate from bicarbonate
Step 1 of 1: carbamoyl-phosphate synthase (glutamine-hydrolyzing) (EC 6.3.5.5). Genes: carA (F6S87_01925, A0A6I5NGA7)
  hydrogencarbonate + L-glutamine + 2 ATP + H2O = carbamoyl phosphate + L-glutamate + 2 ADP + phosphate + 2 H(+) [RHEA:18633]
  L-glutamine + H2O = L-glutamate + NH4(+) [RHEA:15889]
Step 1 of 1: carbamoyl-phosphate synthase (glutamine-hydrolyzing) (EC 6.3.5.5); carbamoyl-phosphate synthase (ammonia) (EC 6.3.4.16). Genes: carB (F6S87_01920, A0A6I5NKM7)
  hydrogencarbonate + L-glutamine + 2 ATP + H2O = carbamoyl phosphate + L-glutamate + 2 ADP + phosphate + 2 H(+) [RHEA:18633]
  hydrogencarbonate + NH4(+) + 2 ATP = carbamoyl phosphate + 2 ADP + phosphate + 2 H(+) [RHEA:18029]

Sub-pathway: L-arginine from L-ornithine and carbamoyl phosphate
Step 2 of 3: argininosuccinate synthase (EC 6.3.4.5). Genes: argG (F6S87_06485, A0A6I5NIN9)
  L-citrulline + L-aspartate + ATP = 2-(N(omega)-L-arginino)succinate + AMP + diphosphate + H(+) [RHEA:10932]
Step 3 of 3: argininosuccinate lyase (EC 4.3.2.1). Genes: argH (F6S87_06490, A0A6I5NFW8)
  2-(N(omega)-L-arginino)succinate = fumarate + L-arginine [RHEA:24020]

Not placed at a step:
Other members. Genes: argR (F6S87_06480, A0A6I5NNE7)
